One subsystem of AGORA2 Fusobacterium massiliense DSM 103085, a genome-scale metabolic model of Fusobacterium massiliense DSM 103085, version 2.01: 5 reactions and 8 genes.

reaction | equation | compartment | EC | gene rule | PMID
Alanine Racemase | L-alanine <-> D-alanine | cytosol | 5.1.1.1 | BQ2505_RS02020 or BQ2505_RS00055 | -
D-alanine--D-alanine ligase (EC 6.3.2.4) | 2 D-alanine + ATP -> ADP + D-Alanyl-D-alanine + H+ + phosphate | cytosol | 6.3.2.4 | BQ2505_RS02750 | -
asparagine synthetase | L-aspartate + ATP + Ammonium -> AMP + L-asparagine + H+ + Diphosphate | cytosol | 6.3.1.1 | BQ2505_RS06330 | -
L-Asparagine Amidohydrolase / Cyanoamino Acid Metabolism / Nitrogen Metabolism Ec:3.5.1.1 Ec:3.5.1.38 | L-asparagine + H2O -> L-aspartate + Ammonium | cytosol | 3.5.1.38 | BQ2505_RS04785 | -
Aspartate Transaminase | 2-Oxoglutarate + L-aspartate <-> L-glutamate + Oxaloacetate | cytosol | 2.6.1.1 | (BQ2505_RS03350 or BQ2505_RS00630 or BQ2505_RS08005) or BQ2505_RS08005 | -

Subsystem: Alanine and aspartate metabolism